Phosphatidylcholine biosynthesis in Coniosporium apollinis CBS 100218

Class: Phospholipid metabolism. Proteins placed by automatic annotation (unreviewed entries).

Member: phosphatidylethanolamine N-methyltransferase (EC 2.1.1.17). Genes: W97_00039 (R7YG09)
  a 1,2-diacyl-sn-glycero-3-phosphoethanolamine + S-adenosyl-L-methionine = a 1,2-diacyl-sn-glycero-3-phospho-N-methylethanolamine + S-adenosyl-L-homocysteine + H(+) [RHEA:11164]
Member: phosphatidyl-N-methylethanolamine N-methyltransferase (EC 2.1.1.71). Genes: W97_00725 (R7YHY8)
  a 1,2-diacyl-sn-glycero-3-phospho-N-methylethanolamine + S-adenosyl-L-methionine = a 1,2-diacyl-sn-glycero-3-phospho-N,N-dimethylethanolamine + S-adenosyl-L-homocysteine + H(+) [RHEA:32735]
  a 1,2-diacyl-sn-glycero-3-phospho-N,N-dimethylethanolamine + S-adenosyl-L-methionine = a 1,2-diacyl-sn-glycero-3-phosphocholine + S-adenosyl-L-homocysteine + H(+) [RHEA:32739]
